A KEGG organism pathway
Organism: Pseudoxanthomonas sp. SE1 (Prokaryotes > Bacteria > other Gammaproteobacteria > Pseudoxanthomonas)
The steps and any description are KEGG's general ones. This genome's genes are matched to them by orthology.
Only part of this genome's gene assignments is listed here.

## Reaction sequence 1
1) L-Glutamate => N-Acetyl-L-glutamate. Acetyl-CoA + L-Glutamate <=> CoA + N-Acetyl-L-glutamate (R00259, EC 2.3.1.1). Catalysed by bifunctional N-acetylglutamate synthase/kinase: OY559_08095.
2) N-Acetyl-L-glutamate => N-Acetyl-L-glutamate 5-phosphate. ATP + N-Acetyl-L-glutamate <=> ADP + N-Acetyl-L-glutamate 5-phosphate (R02649, EC 2.7.2.8). Catalysed by bifunctional N-acetylglutamate synthase/kinase: OY559_08095.
3) N-Acetyl-L-glutamate 5-phosphate => N-Acetyl-L-glutamate 5-semialdehyde. N-Acetyl-L-glutamate 5-semialdehyde + Orthophosphate + NADP+ <=> N-Acetyl-L-glutamate 5-phosphate + NADPH + H+ (R03443, EC 1.2.1.38). Catalysed by N-acetyl-gamma-glutamyl-phosphate reductase: argC (OY559_08105).
4) N-Acetyl-L-glutamate 5-semialdehyde => N-Acetylornithine. N-Acetylornithine + 2-Oxoglutarate <=> N-Acetyl-L-glutamate 5-semialdehyde + L-Glutamate (R02283, EC 2.6.1.11). Catalysed by acetylornithine/N-succinyldiaminopimelate aminotransferase: OY559_16555.
5) N-Acetylornithine + Carbamoyl phosphate => N-Acetyl-L-citrulline. Carbamoyl phosphate + N-Acetylornithine <=> Orthophosphate + N-Acetyl-L-citrulline (R07245, EC 2.1.3.9). Catalysed by N-acetylornithine carbamoyltransferase: OY559_08080.
6) N-Acetyl-L-citrulline => L-Citrulline. N-Acetyl-L-citrulline + H2O <=> Acetate + L-Citrulline (R09107, EC 3.5.1.16). Catalysed by acetylornithine deacetylase: OY559_08090.
7) L-Citrulline + L-Aspartate => N-(L-Arginino)succinate. ATP + L-Citrulline + L-Aspartate <=> AMP + Diphosphate + N-(L-Arginino)succinate (R01954, EC 6.3.4.5). Catalysed by argininosuccinate synthase: OY559_08085.
8) N-(L-Arginino)succinate => L-Arginine + Fumarate. N-(L-Arginino)succinate <=> Fumarate + L-Arginine (R01086, EC 4.3.2.1). Catalysed by argininosuccinate lyase: argH (OY559_08110).

## Reaction sequence 2 (genes listed for only part of it)
1) Ammonia => L-Glutamine. ATP + L-Glutamate + Ammonia <=> ADP + Orthophosphate + L-Glutamine (R00253, EC 6.3.1.2). Catalysed by glutamine synthetase: glnA (OY559_00705), OY559_06245, OY559_06255.
2) L-Glutamine => Carbamoyl phosphate. 2 ATP + L-Glutamine + HCO3- + H2O <=> 2 ADP + Orthophosphate + L-Glutamate + Carbamoyl phosphate (R00575, EC 6.3.5.5). Catalysed by carbamoyl-phosphate synthase large subunit: carB (OY559_09345); carbamoyl-phosphate synthase small subunit: carA (OY559_09335).
3) Carbamoyl phosphate => L-Citrulline. Reaction R01398.
4) L-Citrulline => N-(L-Arginino)succinate. Reaction R01954 (OY559_08085), as in step 7 of reaction sequence 1.
5) N-(L-Arginino)succinate => L-Arginine. Reaction R01086 (argH), as in step 8 of reaction sequence 1.
6) L-Arginine => CO2 + Ammonia. Reaction R13308.

## Further reactions
  N-Acetylornithine => L-Ornithine. N-Acetylornithine + H2O <=> Acetate + L-Ornithine (R00669, EC 3.5.1.16). Catalysed by acetylornithine deacetylase: OY559_08090.
  L-Arginine => L-Ornithine + Urea. L-Arginine + H2O <=> L-Ornithine + Urea (R00551, EC 3.5.3.1). Catalysed by arginase: rocF (OY559_03075).
  L-Glutamate <=> Ammonia. L-Glutamate + NAD+ + H2O <=> 2-Oxoglutarate + Ammonia + NADH + H+ (R00243, EC 1.4.1.2). Catalysed by glutamate dehydrogenase: OY559_09070.
  L-Glutamine => Ammonia. L-Glutamine + H2O <=> L-Glutamate + Ammonia (R00256, EC 6.3.5.5). Catalysed by carbamoyl-phosphate synthase large subunit: carB; carbamoyl-phosphate synthase small subunit: carA.
  2-Oxoglutarate => L-Glutamate. L-Alanine + 2-Oxoglutarate <=> Pyruvate + L-Glutamate (R00258, EC 2.6.1.2). Catalysed by alanine-synthesizing transaminase: OY559_01445.
  2-Oxoglutarate => L-Glutamate. L-Aspartate + 2-Oxoglutarate <=> Oxaloacetate + L-Glutamate (R00355, EC 2.6.1.1). Catalysed by aspartate aminotransferase: OY559_14620.

Name of this pathway: Arginine biosynthesis - Pseudoxanthomonas sp. SE1
KEGG pathway psse00220
Class: Metabolism > Amino acid metabolism

## Modules complete in this genome
  Ornithine biosynthesis, glutamate => ornithine (M00028)
  Arginine biosynthesis, glutamate => acetylcitrulline => arginine (M00845)
